One subsystem of EMBL GEMs Rhodoferax antarcticus DSM 24876, a genome-scale metabolic model of Rhodoferax antarcticus DSM 24876: 3 reactions and 3 genes.
The model file names no subsystems; reactions are grouped by the subsystem or pathway that their identifiers have in BiGG, VMH, KEGG or MetaCyc, so a group may be only a fragment of its pathway.

- CMP + CTP <-> 2 CDP in the cytosol. Adenylate kinase, encoded by WP_075587107.1.
- CTP + DCMP <-> CDP + DCDP in the cytosol. Adenylate kinase, encoded by WP_075587107.1.
- ATP + H+ + Sulfate -> Adenosine 5'-phosphosulfate + Diphosphate in the cytosol. Sulfate adenylyltransferase (EC 2.7.7.4), encoded by WP_075587012.1 and WP_075587257.1.

Subsystem: Nucleotides